Organism: Candidozyma pseudohaemuli. Proteins placed by automatic annotation (unreviewed entries).

Other members. Genes: C7M61_003588 (A0A2P7YMG4)

Pathway: pyridoxal 5'-phosphate salvage (cofactor metabolism) in Candidozyma pseudohaemuli.
